MapMan bin: External stimuli response > symbiont > lipid biosynthesis > palmitoyl-ACP thioesterase (FatM)
Species: Anthoceros agrestis
Database: MapMan bin assignment (PLAZA 5.0)
Identifier: 26.10.3.1
Parent bin: External stimuli response > symbiont > lipid biosynthesis

Genes assigned to this bin (2):
- AagrBONN_evm.TU.Sc2ySwM_362.2713
- AagrBONN_evm.TU.Sc2ySwM_368.3360
